7-cyano-7-deazaguanine biosynthesis in Thiopseudomonas alkaliphila

Class: Purine metabolism. Proteins placed by automatic annotation (unreviewed entries).

Member: 6-carboxytetrahydropterin synthase (EC 4.1.2.50). Genes: AKN88_10795 (A0A0K1XGJ2)
  7,8-dihydroneopterin 3'-triphosphate + H2O = 6-carboxy-5,6,7,8-tetrahydropterin + triphosphate + acetaldehyde + 2 H(+) [RHEA:27966]
Member: 7-carboxy-7-deazaguanine synthase (EC 4.3.99.3). Genes: queE (AKN88_10790, A0A0K1XGQ8)
  6-carboxy-5,6,7,8-tetrahydropterin + H(+) = 7-carboxy-7-carbaguanine + NH4(+) [RHEA:27974]
Member: 7-cyano-7-deazaguanine synthase (EC 6.3.4.20). Genes: queC (AKN88_10800, A0A0K1XG39)
  7-carboxy-7-carbaguanine + NH4(+) + 2 ATP = 7-cyano-7-carbaguanine + 2 AMP + 2 diphosphate + 2 H(+) [RHEA:27982]
